Cobalamine/B12 biosynthesis in Bosea vaviloviae Vaf18

Genome GCF_001741865.1 (Alphaproteobacteria); 19 of 24 orthologous groups present.

- CysG, Uroporphyrinogen-III C-methyltransferase (COG0007; EC 2.1.1.107): BHK69_RS19945 (WP_069691618.1, 485 aa)
  uroporphyrinogen III + 2 S-adenosyl-L-methionine = precorrin-2 + 2 S-adenosyl-L-homocysteine + H(+)
- CobF, Precorrin-2 methylase (COG2243; EC 2.1.1.130): BHK69_RS09270 (WP_069689845.1, 252 aa), BHK69_RS21020 (WP_069693845.1, 253 aa)
  precorrin-2 + S-adenosyl-L-methionine = precorrin-3A + S-adenosyl-L-homocysteine + H(+)
- CobJ, Precorrin-3B methylase (COG1010; EC 2.1.1.131): BHK69_RS09265 (WP_069693509.1, 263 aa)
  precorrin-3B + S-adenosyl-L-methionine = precorrin-4 + S-adenosyl-L-homocysteine + 3 H(+)
- CobM, Precorrin-4 methylase (COG2875; EC 2.1.1.133;EC 2.1.1.271): BHK69_RS09245 (WP_069689842.1, 254 aa)
  precorrin-4 + S-adenosyl-L-methionine = precorrin-5 + S-adenosyl-L-homocysteine; Co-precorrin-4 + S-adenosyl-L-methionine = Co-precorrin-5A + S-adenosyl-L-homocysteine + H(+)
- CobK, Precorrin-6x reductase (COG2099; EC 1.3.1.54): BHK69_RS09260 (WP_083269218.1, 254 aa)
  precorrin-6B + NADP(+) = precorrin-6A + NADPH + 2 H(+)
- CobL, Precorrin-6B methylase 1 (COG2241; EC 2.1.1.132): BHK69_RS09255 (WP_069689844.1, 418 aa)
  precorrin-6B + 2 S-adenosyl-L-methionine = precorrin-8X + 2 S-adenosyl-L-homocysteine + CO2 + 3 H(+)
- CobL, Precorrin-6B methylase 2 (COG2242; EC 2.1.1.132): BHK69_RS09255 (WP_069689844.1, 418 aa)
  precorrin-6B + 2 S-adenosyl-L-methionine = precorrin-8X + 2 S-adenosyl-L-homocysteine + CO2 + 3 H(+)
- CobH, Precorrin-8X methylmutase CbiC/CobH (COG2082; EC 5.4.99.61): BHK69_RS09275 (WP_069689846.1, 210 aa)
  precorrin-8X + 3 H(+) = hydrogenobyrinate
- CobB, Cobyrinic acid a,c-diamide synthase (COG1797; EC 6.3.5.9;EC6.3.5.11): BHK69_RS09240 (WP_069689841.1, 439 aa)
  hydrogenobyrinate + 2 L-glutamine + 2 ATP + 2 H2O = hydrogenobyrinate a,c-diamide + 2 L-glutamate + 2 ADP + 2 phosphate + 2 H(+); cob(II)yrinate + 2 L-glutamine + 2 ATP + 2 H2O = cob(II)yrinate a,c diamide + 2 L-glutamate + 2 ADP + 2 phosphate + 2 H(+)
- CobN, Cobalamin biosynthesis protein CobN, Mg-chelatase (COG1429; EC 6.6.1.2): BHK69_RS09285 (WP_069689848.1, 1179 aa)
  hydrogenobyrinate a,c-diamide + Co(2+) + ATP + H2O = cob(II)yrinate a,c diamide + ADP + phosphate + 5 H(+)
- CobT2, Cobalamin biosynthesis cobaltochelatase CobT subunit (COG4547; EC 6.6.1.2): BHK69_RS02415 (WP_069688719.1, 632 aa)
  hydrogenobyrinate a,c-diamide + Co(2+) + ATP + H2O = cob(II)yrinate a,c diamide + ADP + phosphate + 5 H(+)
- BtuR, ATP:corrinoid adenosyltransferase (COG2109; EC 2.5.1.17): BHK69_RS09315 (WP_069693510.1, 203 aa)
  (1) 2 cob(II)alamin + reduced [electron-transfer flavoprotein] + 2 ATP = 2 adenosylcob(III)alamin + 2 triphosphate + oxidized [electron-transfer flavoprotein] + 3 H(+). (2) 2 cob(II)yrinate a,c diamide + reduced [electron-transfer flavoprotein] + 2 ATP = 2 adenosylcob(III)yrinate a,c-diamide + 2 triphosphate + oxidized [electron-transfer flavoprotein] + 3 H(+)
- PduO, Cob(II)alamin adenosyltransferase (COG2096; EC 2.5.1.17): BHK69_RS02545 (WP_069688741.1, 193 aa)
  (1) 2 cob(II)alamin + reduced [electron-transfer flavoprotein] + 2 ATP = 2 adenosylcob(III)alamin + 2 triphosphate + oxidized [electron-transfer flavoprotein] + 3 H(+). (2) 2 cob(II)yrinate a,c diamide + reduced [electron-transfer flavoprotein] + 2 ATP = 2 adenosylcob(III)yrinate a,c-diamide + 2 triphosphate + oxidized [electron-transfer flavoprotein] + 3 H(+)
- CobQ, Cobyric acid synthase (COG1492; EC 6.3.5.10): BHK69_RS04930 (WP_069689134.1, 492 aa)
  adenosylcob(III)yrinate a,c-diamide + 4 L-glutamine + 4 ATP + 4 H2O = adenosylcob(III)yrate + 4 L-glutamate + 4 ADP + 4 phosphate + 4 H(+)
- CbiB, Cobalamin biosynthesis protein CobD/CbiB (COG1270; EC 6.3.1.10): BHK69_RS09325 (WP_069689855.1, 326 aa)
  (1) (R)-1-aminopropan-2-yl phosphate + adenosylcob(III)yrate + ATP = adenosylcob(III)inamide phosphate + ADP + phosphate + H(+). (2) (R)-1-aminopropan-2-ol + adenosylcob(III)yrate + ATP = adenosylcob(III)inamide + ADP + phosphate + H(+)
- CobU, Adenosyl cobinamide kinase/adenosyl cobinamide phosphate guanylyltransferase (COG2087; EC 2.7.7.62;EC 2.7.1.156): BHK69_RS09310 (WP_069689853.1, 170 aa)
  adenosylcob(III)inamide phosphate + GTP + H(+) = adenosylcob(III)inamide-GDP + diphosphate; (1) adenosylcob(III)inamide + GTP = adenosylcob(III)inamide phosphate + GDP + H(+). (2) adenosylcob(III)inamide + ATP = adenosylcob(III)inamide phosphate + ADP + H(+)
- CobS, Cobalamin synthase CobS (adenosylcobinamide-GDP ribazoletransferase) (COG0368; EC 2.7.8.26): BHK69_RS13720 (WP_069690593.1, 296 aa)
  (1) alpha-ribazole + adenosylcob(III)inamide-GDP = adenosylcob(III)alamin + GMP + H(+). (2) alpha-ribazole 5'-phosphate + adenosylcob(III)inamide-GDP = adenosylcob(III)alamin 5'-phosphate + GMP + H(+)
- CbiG, Cobalt-precorrin 5A hydrolase (COG2073; EC 3.7.1.12): BHK69_RS09250 (WP_158516180.1, 129 aa)
  Co-precorrin-5A + H2O = Co-precorrin-5B + acetaldehyde + H(+)
- CobT, NaMN:DMB phosphoribosyltransferase (COG2038; EC 2.4.2.21): BHK69_RS13725 (WP_069693635.1, 343 aa)
  5,6-dimethylbenzimidazole + nicotinate beta-D-ribonucleotide = alpha-ribazole 5'-phosphate + nicotinate + H(+)
Not found in this genome: CobY (COG2266), CbiK (COG4822), SirB (COG2138), CbiD (COG1903), CbiZ (COG1865)
